Organism: Brassica napus
Source: MapMan bin assignment (PLAZA 5.0)

Genes assigned to this bin (4):
A06p44670 A02p31690 C02p49070 C07p31580

MapMan bin: Protein translocation > chloroplast > thylakoid membrane Tat translocation system > component cpTatC
Identifier: 23.1.6.1
Parent bin: Protein translocation > chloroplast > thylakoid membrane Tat translocation system
